A KEGG organism pathway
Organism: Ignatzschineria rhizosphaerae (Prokaryotes > Bacteria > other Gammaproteobacteria > Ignatzschineria)
Derived from the reference map by orthology, which does not show that the pathway is active here.
Only part of this genome's gene assignments is listed here.

Reaction sequence 1 (genes listed for only part of it):
(1) Tetrahydrofolate <=> 5,10-Methylenetetrahydrofolate. 5,10-Methylenetetrahydrofolate + Glycine + H2O <=> Tetrahydrofolate + L-Serine (R00945, EC 2.1.2.1). Catalysed by glycine hydroxymethyltransferase: MMG00_01590.
(2) 5,10-Methylenetetrahydrofolate <=> 5,10-Methenyltetrahydrofolate. 5,10-Methylenetetrahydrofolate + NADP+ <=> 5,10-Methenyltetrahydrofolate + NADPH (R01220, EC 1.5.1.5). Catalysed by methylenetetrahydrofolate dehydrogenase (NADP+) / methenyltetrahydrofolate cyclohydrolase: folD (MMG00_07165).
(3) 5,10-Methenyltetrahydrofolate <=> 10-Formyltetrahydrofolate. 5,10-Methenyltetrahydrofolate + H2O <=> 10-Formyltetrahydrofolate + H+ (R01655, EC 3.5.4.9). Catalysed by methylenetetrahydrofolate dehydrogenase (NADP+) / methenyltetrahydrofolate cyclohydrolase: folD.
(4) 10-Formyltetrahydrofolate <=> Tetrahydrofolate. Reaction R00943.

Further reactions:
* Betaine aldehyde => Betaine. Betaine aldehyde + NAD+ + H2O <=> Betaine + NADH + 2 H+ (R02565, EC 1.2.1.8). Catalysed by betaine-aldehyde dehydrogenase: MMG00_09165.
* Betaine aldehyde => Betaine. Betaine aldehyde + NADP+ + H2O <=> Betaine + NADPH + 2 H+ (R02566, EC 1.2.1.8). Catalysed by betaine-aldehyde dehydrogenase: MMG00_09165.
* L-Methionine => S-Adenosyl-L-methionine. Orthophosphate + Diphosphate + S-Adenosyl-L-methionine <=> ATP + L-Methionine + H2O (R00177, EC 2.5.1.6). Catalysed by S-adenosylmethionine synthetase: metK (MMG00_02685).
* 5,10-Methylenetetrahydrofolate <=> Dihydrofolate. dUMP + 5,10-Methylenetetrahydrofolate <=> Dihydrofolate + dTMP (R02101, EC 2.1.1.45). Catalysed by thymidylate synthase: thyA (MMG00_07895).
* Dihydrofolate <=> Tetrahydrofolate. Tetrahydrofolate + NAD+ <=> Dihydrofolate + NADH + H+ (R00936, EC 1.5.1.3). Catalysed by dihydrofolate reductase: folA (MMG00_03815).
* Dihydrofolate <=> Tetrahydrofolate. Tetrahydrofolate + NADP+ <=> Dihydrofolate + NADPH + H+ (R00939, EC 1.5.1.3). Catalysed by dihydrofolate reductase: folA.
* 5,10-Methylenetetrahydrofolate => 5-Methyltetrahydrofolate. 5-Methyltetrahydrofolate + NAD+ <=> 5,10-Methylenetetrahydrofolate + NADH + H+ (R07168, EC 1.5.1.54). Catalysed by methylenetetrahydrofolate reductase (NADH): metF (MMG00_10900).
* Folinic acid => 5,10-Methenyltetrahydrofolate. ATP + Folinic acid + H+ <=> ADP + Orthophosphate + 5,10-Methenyltetrahydrofolate (R02301, EC 6.3.3.2). Catalysed by 5-formyltetrahydrofolate cyclo-ligase: MMG00_12360.
* 5,10-Methenyltetrahydrofolate => Tetrahydrofolate. 5'-Phosphoribosylglycinamide + 5,10-Methenyltetrahydrofolate + H2O <=> 5'-Phosphoribosyl-N-formylglycinamide + Tetrahydrofolate (R04326, EC 2.1.2.2). Catalysed by phosphoribosylglycinamide formyltransferase 1: purN (MMG00_04065).
* 10-Formyltetrahydrofolate => Tetrahydrofolate. 10-Formyltetrahydrofolate + H2O <=> Formate + Tetrahydrofolate (R00944, EC 3.5.1.10). Catalysed by formyltetrahydrofolate deformylase: purU (MMG00_08095).
* 10-Formyltetrahydrofolate <=> Tetrahydrofolate. 10-Formyltetrahydrofolate + 5'-Phosphoribosylglycinamide <=> Tetrahydrofolate + 5'-Phosphoribosyl-N-formylglycinamide (R04325, EC 2.1.2.2). Catalysed by phosphoribosylglycinamide formyltransferase 1: purN.
* 10-Formyltetrahydrofolate <=> Tetrahydrofolate. 10-Formyltetrahydrofolate + 1-(5'-Phosphoribosyl)-5-amino-4-imidazolecarboxamide <=> Tetrahydrofolate + 1-(5'-Phosphoribosyl)-5-formamido-4-imidazolecarboxamide (R04560, EC 2.1.2.3). Catalysed by phosphoribosylaminoimidazolecarboxamide formyltransferase / IMP cyclohydrolase: purH (MMG00_04070).
* Folate => Tetrahydrofolate. Tetrahydrofolate + 2 NAD+ <=> Folate + 2 NADH + 2 H+ (R00937, EC 1.5.1.3). Catalysed by dihydrofolate reductase: folA.
* Folate => Tetrahydrofolate. Tetrahydrofolate + 2 NADP+ <=> Folate + 2 NADPH + 2 H+ (R00940, EC 1.5.1.3). Catalysed by dihydrofolate reductase: folA.
* Folate <=> Dihydrofolate. Dihydrofolate + NAD+ <=> Folate + NADH + H+ (R02235, EC 1.5.1.3). Catalysed by dihydrofolate reductase: folA.
* Folate <=> Dihydrofolate. Dihydrofolate + NADP+ <=> Folate + NADPH + H+ (R02236, EC 1.5.1.3). Catalysed by dihydrofolate reductase: folA.

Other genes on the map:
* lpdA (MMG00_08750): dihydrolipoyl dehydrogenase [K00382; EC 1.8.1.4]
* lpdA (MMG00_10050): dihydrolipoyl dehydrogenase [K00382; EC 1.8.1.4]

This pathway is One carbon pool by folate - Ignatzschineria rhizosphaerae.
KEGG pathway ign00670
Class: Metabolism > Metabolism of cofactors and vitamins

Modules complete in this genome:
* Tetrahydrofolate biosynthesis, GTP => THF (M00126)
